Organism: Dictyostelium discoideum

Inferred computationally, by protein orthology, from the curated human pathway; names of forms and residue numbers follow that pathway's proteins.

Steps in order:

Step 1. ZNF598 and Ub:UBE2D1,2,3 bind stalled 80S ribosome
Equation: ZNF598 (DDB_G0275581) + 80S Ribosome:no-go mRNA:peptidyl-tRNA with elongating peptide + Ub:UBE2D1,2,3 → ZNF598:Ub:UBE2D1,2,3:80S Ribosome:mRNA:peptidyl-tRNA with nascent peptide
Location: cytosol
Where:
  80S Ribosome:no-go mRNA:peptidyl-tRNA with elongating peptide = complex of 80S ribosome, Ghost homologue of no-go mRNA, peptidyl-tRNA with elongated peptide
  80S ribosome = complex of 60S ribosomal complex, 40S ribosomal complex
  60S ribosomal complex = complex of RPLP1, RPL23, RPL27, RPL35A, RPL21, RPL12, RPL19, Ghost homologue of RPL41, RPL5, Ghost homologue of 28S rRNA, RPLP0, RPL27A(2-148), RPL14, Ghost homologue of RPL22,RPL22L1, RPL31, RPL4, Ghost homologue of 5S rRNA, RPL6, RPL10A, RPL13A, RPL24, RPL36, RPL30, RPL17, RPL37, RPL28, rpl15-2 (rpl15-1), Ghost homologue of RPL37A, RPL7A, RPL3, RPL23A, RPL7, RPL18, Ghost homologue of 5.8S rRNA, RPLP2, RPL18A, Homologues of RPL40, RPL32, RPL10, RPL36A, RPL13, RPL11, RPL38, Ghost homologue of RPL34, RPL9, RPL26, RPL29, RPL35, RPL8, RPL39
  Homologues of RPL40 = any of ubqD(77-128), ubqF(77-128), ubqG(77-128), ubqI(77-128), ubqH(77-128), ubqJ(77-128), ubqB(77-128)
  40S ribosomal complex = complex of RPS18, RPS9, RPS10, RPS29, RPS3, Ghost homologue of 18S rRNA, RPS27, Homologues of RPS27A(77-156), RPS13, RPS2(1-293), RPS14, RPS24, RPSA, RPS6, RPS15, rps4, RPS8, RPS19, RPS21, RPS25, Homologues of FAU, RPS5, RPS12, RPS20, RPS23, RPS28, RPS26, RPS3A, RPS11, RPS15A, RPS16, RPS7, RPS17
  Homologues of RPS27A(77-156) = any of ubqD(77-156), ubqF(77-156), ubqG(77-156), ubqI(77-156), ubqH(77-156), ubqJ(77-156), ubqB(77-156)
  Homologues of FAU = any of nedd8l2(1-74), FAU (DDB_G0282441), nedd8l1(1-74)
  Ub:UBE2D1,2,3 = complex of Homologues of Ub-C85-UBE2D1, ubiquitin
  Homologues of Ub-C85-UBE2D1 = any of Ub-C85-UBE2D1 (DDB_G0290547), Ub-C85-UBE2D1 (ubcB)
  Ub-C85-UBE2D1 (DDB_G0290547): with S-(glycyl)-L-cysteine (Cys-Gly) at 85
  Ub-C85-UBE2D1 (ubcB): with S-(glycyl)-L-cysteine (Cys-Gly) at 85
  ubiquitin = any of Homologues of RPS27A(1-76), Homologues of UBB(77-152), Homologues of UBB(153-228), ubqO(1-76)
  Homologues of RPS27A(1-76) = any of ubqD(1-76), ubqF(1-76), ubqG(1-76), ubqI(1-76), ubqH(1-76), ubqJ(1-76), ubqB(1-76)
  Homologues of UBB(77-152) = any of ubqD(77-152), ubqF(77-152), ubqG(77-152), ubqI(77-152), ubqH(77-152), ubqJ(77-152), ubqB(77-152)
  Homologues of UBB(153-228) = any of ubqD(153-228), ubqF(153-228), ubqG(153-228), ubqI(153-228), ubqH(153-228), ubqJ(153-228), ubqB(153-228)
  ZNF598:Ub:UBE2D1,2,3:80S Ribosome:mRNA:peptidyl-tRNA with nascent peptide = complex of ZNF598 (DDB_G0275581), 80S Ribosome:no-go mRNA:peptidyl-tRNA with elongating peptide, Ub:UBE2D1,2,3
Evidence (PubMed): 28132843, 30293783, 28757607, 28715909, 28065601, 35452614, 28685749, 28223409
Next: step 2

Step 2. ZNF598 K63 polyubiquitinates RPS10 (eS10) and RPS20 (uS10) of the 40S ribosomal subunit
Equation: ZNF598:Ub:UBE2D1,2,3:80S Ribosome:mRNA:peptidyl-tRNA with nascent peptide + 8 Ub:UBE2D1,2,3 → K63polyUb-80S Ribosome:no-go mRNA:peptidyl-tRNA with elongating peptide + 9 Homologues of UBE2D1
Location: cytosol
Catalysed by: ZNF598:Ub:UBE2D1,2,3:80S Ribosome:mRNA:peptidyl-tRNA with nascent peptide, ubiquitin-protein transferase activity (active unit: ZNF598 (DDB_G0275581)) (EC 6.3.2.19)
Where:
  K63polyUb-80S Ribosome:no-go mRNA:peptidyl-tRNA with elongating peptide = complex of Ghost homologue of no-go mRNA, K63polyUb-80S ribosome, peptidyl-tRNA with elongated peptide
  K63polyUb-80S ribosome = complex of K63polyUb-40S ribosomal subunit, 60S ribosomal complex
  K63polyUb-40S ribosomal subunit = complex of RPS18, RPS9, RPS29, RPS3, Ghost homologue of 18S rRNA, RPS27, Homologues of RPS27A(77-156), RPS13, RPS2(1-293), K63polyUb-K8-RPS20, RPS14, RPS24, RPSA, RPS6, RPS15, rps4, RPS8, RPS19, RPS21, RPS25, Homologues of FAU, K63polyUb-K138,K139-RPS10, RPS5, RPS12, RPS23, RPS28, RPS26, RPS3A, RPS11, RPS15A, RPS16, RPS7, RPS17
  K63polyUb-K8-RPS20: with ubiquitinylated lysine at 8
  K63polyUb-K138,K139-RPS10: with ubiquitinylated lysine at 138, ubiquitinylated lysine at 139
  Homologues of UBE2D1 = any of UBE2D1 (DDB_G0290547), ubcB(1-147)
Evidence (PubMed): 28132843, 30293783, 28757607, 30609991, 28065601, 36302773, 28685749, 38366554
Next: step 3

Step 3. RQT complex binds K63polyUb-80S ribosome:no-go mRNA:peptidyl-tRNA with nascent peptide
Equation: K63polyUb-80S Ribosome:no-go mRNA:peptidyl-tRNA with elongating peptide + RQT complex → RQT complex:K63polyUb-80S Ribosome:no-go mRNA:peptidyl tRNA with nascent peptide
Location: cytosol
Where:
  RQT complex = complex of TRIP4 (DDB_G0269884), ASCC2, ASCC3
  RQT complex:K63polyUb-80S Ribosome:no-go mRNA:peptidyl tRNA with nascent peptide = complex of K63polyUb-80S Ribosome:no-go mRNA:peptidyl-tRNA with elongating peptide, RQT complex
Evidence (PubMed): 32579943, 28065601, 32099016, 36302773, 36627279, 32203490

Members (89): DDB_G0269884, DDB_G0275581, DDB_G0282441, DDB_G0290547, ascc2, ascc3, nedd8l1, nedd8l2, rpl10, rpl10a, rpl11, rpl12, rpl13, rpl13a, rpl14, rpl15-1, rpl17, rpl18, rpl18a, rpl19, rpl21, rpl23, rpl23a, rpl24, rpl26, rpl27, rpl27a, rpl28, rpl29, rpl3, rpl30, rpl31, rpl32, rpl35, rpl35a, rpl36, rpl36a, rpl37, rpl38, rpl39, rpl4, rpl5, rpl6, rpl7, rpl7a, rpl8, rpl9, rplp0, rplp1, rplp2, rps10, rps11, rps12, rps13, rps14, rps15, rps15a, rps16, rps17, rps18, rps19, rps2, rps20, rps21, rps23, rps24, rps25, rps26, rps27, rps28, rps29, rps3, rps3a, rps4, rps5, rps6, rps7, rps8, rps9, rpsA, ubcB, ubqB, ubqD, ubqF, ubqG, ubqH, ubqI, ubqJ, ubqO

These steps make up the pathway: ZNF598 and the Ribosome-associated Quality Trigger (RQT) complex dissociate a ribosome stalled on a no-go mRNA
Reactome R-DDI-9954716

Part of: Ribosome-associated quality control

Evidence (PubMed): 28757607, 32610081, 38949989, 36302773, 32099016, 36660423, 35180429, 28223409, 39661518, 38366554, 36801861, 28132843, 30293783, 30609991, 33338396, 28715909, 32579943, 32289254, 28065601, 36627279, 28685749